Pathway: Pyruvate metabolism - Borreliella lanei
KEGG pathway blan00620
Organism: Borreliella lanei (Prokaryotes > Bacteria > Spirochaetota > Borreliella)
The steps and any description are KEGG's general ones. This genome's genes are matched to them by orthology.
Class: Metabolism > Carbohydrate metabolism

## Phosphate acetyltransferase-acetate kinase pathway, acetyl-CoA => acetate (module M00579, complete in this genome)
Step 1: Acetyl-CoA <=> Acetyl phosphate. Acetyl-CoA + Orthophosphate <=> CoA + Acetyl phosphate (R00230, EC 2.3.1.8). Catalysed by phosphate acetyltransferase: pta (QIA23_03465).
Step 2: Acetyl phosphate <=> Acetate. ATP + Acetate <=> ADP + Acetyl phosphate (R00315, EC 2.7.2.1). Catalysed by acetate kinase: QIA23_03655.

## Further reactions
* Phosphoenolpyruvate => Pyruvate. ATP + Pyruvate <=> ADP + Phosphoenolpyruvate (R00200, EC 2.7.1.40). Catalysed by pyruvate kinase: pyk (QIA23_02235).
* Acetyl phosphate => Acetate. Acetyl phosphate + H2O <=> Acetate + Orthophosphate (R00317, EC 3.6.1.7). Catalysed by acylphosphatase: QIA23_00005.
* Acetyl-CoA => Acetoacetyl-CoA. 2 Acetyl-CoA <=> CoA + Acetoacetyl-CoA (R00238, EC 2.3.1.9). Catalysed by acetyl-CoA C-acetyltransferase: QIA23_01060.
* Phosphoenolpyruvate => Pyruvate. Nucleoside triphosphate + Pyruvate <=> NDP + Phosphoenolpyruvate (R02320, EC 2.7.1.40). Catalysed by pyruvate kinase: pyk.
* (S)-Lactate <=> Pyruvate. (S)-Lactate + NAD+ <=> Pyruvate + NADH + H+ (R00703, EC 1.1.1.27). Catalysed by L-lactate dehydrogenase: QIA23_00950.

## Modules complete in this genome
* Phosphate acetyltransferase-acetate kinase pathway, acetyl-CoA => acetate (M00579)
